# Vesicle trafficking > anterograde trafficking > Coat protein II (COPII) coatomer machinery > coat protein recruiting > guanyl-nucleotide exchange factor (Sec12)

Organism: Zea mays
Source: MapMan bin assignment (MapMan store resource 537)

Genes assigned to this bin (2):
- LOC100192088 (sec12-like protein 2)
- LOC100284345 (sec12-like protein 2)

Identifier: 22.1.1.2.2
Parent bin: Vesicle trafficking > anterograde trafficking > Coat protein II (COPII) coatomer machinery > coat protein recruiting
